N(7)-methylguanine-tRNA biosynthesis in Candidatus Thiodiazotropha endolucinida

Class: tRNA modification. Proteins placed by automatic annotation (unreviewed entries).

Member: tRNA (guanine(46)-N(7))-methyltransferase (EC 2.1.1.33). Genes: trmB (CODIS_39250, A0A7Z0VHW1)
  guanosine(46) in tRNA + S-adenosyl-L-methionine = N(7)-methylguanosine(46) in tRNA + S-adenosyl-L-homocysteine [RHEA:42708]
